Organism: Sus scrofa

Inferred computationally, by protein orthology, from the curated human pathway; names of forms and residue numbers follow that pathway's proteins.

Steps:

(1) Binding of ERp57
Reaction: PDIA3 + unfolded protein:(Glc)1 (GlcNAc)2 (Man)9 (Asn)1:chaperone -> unfolded protein:(Glc)1 (GlcNAc)2 (Man)9 (Asn)1:chaperone:ERp57
Takes place in: endoplasmic reticulum lumen
Where:
  unfolded protein:(Glc)1 (GlcNAc)2 (Man)9 (Asn)1:chaperone = complex of unfolded protein:(Glc)1 (GlcNAc)2 (Man)9 (Asn)1, CALR,CANX
  unfolded protein:(Glc)1 (GlcNAc)2 (Man)9 (Asn)1 = complex of (Glc)1 (GlcNAc)2 (Man)9, Ghost homologue of unfolded protein
  (Glc)1 (GlcNAc)2 (Man)9 = N-{alpha-Glc-(1->3)-alpha-Man-(1->2)-alpha-Man-(1->2)-alpha-Man-(1->3)-[alpha-Man-(1->2)-alpha-Man-(1->3)-[alpha-Man-(1->2)-alpha-Man-(1->6)]-alpha-Man-(1->6)]-beta-Man-(1->4)-beta-GlcNAc-(1->4)-beta-GlcNAc}-L-Asn residue
  CALR,CANX = any of CANX, CALR
  unfolded protein:(Glc)1 (GlcNAc)2 (Man)9 (Asn)1:chaperone:ERp57 = complex of PDIA3, unfolded protein:(Glc)1 (GlcNAc)2 (Man)9 (Asn)1:chaperone
PMID: 16940051

Members (sub-pathways included) (6): CALR, CANX, PDIA3, RPS27A, UBA52, UBC

Pathway: Calnexin/calreticulin cycle
Reactome R-SSC-901042

Parent pathway: N-glycan trimming in the ER and Calnexin/Calreticulin cycle
Contains the pathways:
- ER Quality Control Compartment (ERQC)

PMID: 18303019, 27413183